Pathway: renin-angiotensin cascade pathway
Species: Heterocephalus glaber
Database: Rat Genome Database Pathway Ontology annotations
Description: The renin-angiotensin cascade (RAS) generates a number of bioactive peptides with diverse physiological and pathophysiological functions. RAS exerts vasoconstriction, vasodilation or vascular remodeling, cell proliferation or anti-proliferation effects, depending on which angiotensin peptide generates the signaling. Some of these features are also shared by the kallikrein-kinin system (KKS); the two systems can interact and cross-talk.
Identifier: PW:0000492
Parent terms: is a peptide and protein hormone metabolic pathway; part of cardiovascular system homeostasis pathway
Child terms with annotated genes: angiotensin signaling pathway (38)
Evidence codes: ISO sequence orthology

Genes annotated directly (15):
- Agtr1 (angiotensin II receptor type 1): ISO PMID:16141358
- Agtr2 (angiotensin II receptor type 2): ISO PMID:15158138
- Mas1 (MAS1 proto-oncogene, G protein-coupled receptor): ISO PMID:15687842
- Anpep (alanyl aminopeptidase, membrane): ISO PMID:15638741; ISO PMID:16537183
- Mme (membrane metalloendopeptidase): ISO PMID:10642323; ISO PMID:15638741
- Atp6ap2 (ATPase H+ transporting accessory protein 2): ISO PMID:18376005
- Agt (angiotensinogen): ISO PMID:11282364; ISO PMID:15638741
- Ace (angiotensin I converting enzyme): ISO PMID:10642323; ISO PMID:15638741
- Igf2r (insulin like growth factor 2 receptor): ISO PMID:11247783; ISO PMID:16672920
- Enpep (glutamyl aminopeptidase): ISO PMID:15638741; ISO PMID:16537183
- Ace2 (angiotensin converting enzyme 2): ISO PMID:15638741
- Lnpep (leucyl and cystinyl aminopeptidase): ISO PMID:11282364; ISO PMID:15687842
- Ren (renin): ISO PMID:11247783; ISO PMID:15638741
- Rnpep (arginyl aminopeptidase): ISO PMID:16537183
- Cma1 (chymase 1): ISO PMID:15638741

Further genes annotated to more specific terms (26):
Agtrap, Arap1, Arrb1, Arrb2, Cnksr1, Erbb3, Gna11, Gnai2, Gnai3, Gnaq, Grk2, Grk3, Grk5, Grk6, Jak2, LOC101710182, Mtus1, Pdpk1, Pla2g6, Prkcz, Ptpn6, Rgs2, Slc9a6, Timp3, Tyk2,
Zbtb16
